Pathway: One carbon pool by folate - Wielerella bovis
KEGG pathway wbo00670
Organism: Wielerella bovis (Prokaryotes > Bacteria > Betaproteobacteria > Wielerella)
Genes are placed on KEGG's reference pathway by orthology. The organism may not use every step.
Class: Metabolism > Metabolism of cofactors and vitamins

## C1-unit interconversion, prokaryotes (module M00140, complete in this genome)
1) Tetrahydrofolate <=> 5,10-Methylenetetrahydrofolate. 5,10-Methylenetetrahydrofolate + Glycine + H2O <=> Tetrahydrofolate + L-Serine (R00945, EC 2.1.2.1). Catalysed by glycine hydroxymethyltransferase: MIS45_03780.
2) 5,10-Methylenetetrahydrofolate <=> 5,10-Methenyltetrahydrofolate. 5,10-Methylenetetrahydrofolate + NADP+ <=> 5,10-Methenyltetrahydrofolate + NADPH (R01220, EC 1.5.1.5). Catalysed by methylenetetrahydrofolate dehydrogenase (NADP+) / methenyltetrahydrofolate cyclohydrolase: folD (MIS45_05775).
3) 5,10-Methenyltetrahydrofolate <=> 10-Formyltetrahydrofolate. 5,10-Methenyltetrahydrofolate + H2O <=> 10-Formyltetrahydrofolate + H+ (R01655, EC 3.5.4.9). Catalysed by methylenetetrahydrofolate dehydrogenase (NADP+) / methenyltetrahydrofolate cyclohydrolase: folD.
4) 10-Formyltetrahydrofolate <=> Tetrahydrofolate. Tetrahydrofolate + Formate + ATP <=> ADP + Orthophosphate + 10-Formyltetrahydrofolate (R00943, EC 6.3.4.3). Catalysed by formate--tetrahydrofolate ligase: MIS45_09610.

## Further reactions
- 5,10-Methylenetetrahydrofolate <=> Dihydrofolate. dUMP + 5,10-Methylenetetrahydrofolate <=> Dihydrofolate + dTMP (R02101, EC 2.1.1.45). Catalysed by thymidylate synthase: MIS45_07050.
- Dihydrofolate <=> Tetrahydrofolate. Tetrahydrofolate + NAD+ <=> Dihydrofolate + NADH + H+ (R00936, EC 1.5.1.3). Catalysed by dihydrofolate reductase: MIS45_07090.
- Dihydrofolate <=> Tetrahydrofolate. Tetrahydrofolate + NADP+ <=> Dihydrofolate + NADPH + H+ (R00939, EC 1.5.1.3). Catalysed by dihydrofolate reductase: MIS45_07090.
- 5,10-Methylenetetrahydrofolate => 5-Methyltetrahydrofolate. 5-Methyltetrahydrofolate + NAD+ <=> 5,10-Methylenetetrahydrofolate + NADH + H+ (R07168, EC 1.5.1.54). Catalysed by methylenetetrahydrofolate reductase (NADH): metF (MIS45_03840).
- Folinic acid => 5,10-Methenyltetrahydrofolate. ATP + Folinic acid + H+ <=> ADP + Orthophosphate + 5,10-Methenyltetrahydrofolate (R02301, EC 6.3.3.2). Catalysed by 5-formyltetrahydrofolate cyclo-ligase: MIS45_05210.
- 5,10-Methenyltetrahydrofolate => Tetrahydrofolate. 5'-Phosphoribosylglycinamide + 5,10-Methenyltetrahydrofolate + H2O <=> 5'-Phosphoribosyl-N-formylglycinamide + Tetrahydrofolate (R04326, EC 2.1.2.2). Catalysed by phosphoribosylglycinamide formyltransferase 1: purN (MIS45_07105).
- 10-Formyltetrahydrofolate => Tetrahydrofolate. L-Methionyl-tRNA + 10-Formyltetrahydrofolate <=> Tetrahydrofolate + N-Formylmethionyl-tRNA (R03940, EC 2.1.2.9). Catalysed by methionyl-tRNA formyltransferase: fmt (MIS45_05415).
- 10-Formyltetrahydrofolate <=> Tetrahydrofolate. 10-Formyltetrahydrofolate + 5'-Phosphoribosylglycinamide <=> Tetrahydrofolate + 5'-Phosphoribosyl-N-formylglycinamide (R04325, EC 2.1.2.2). Catalysed by phosphoribosylglycinamide formyltransferase 1: purN.
- 10-Formyltetrahydrofolate <=> Tetrahydrofolate. 10-Formyltetrahydrofolate + 1-(5'-Phosphoribosyl)-5-amino-4-imidazolecarboxamide <=> Tetrahydrofolate + 1-(5'-Phosphoribosyl)-5-formamido-4-imidazolecarboxamide (R04560, EC 2.1.2.3). Catalysed by phosphoribosylaminoimidazolecarboxamide formyltransferase / IMP cyclohydrolase: purH (MIS45_05855).
- Folate => Tetrahydrofolate. Tetrahydrofolate + 2 NAD+ <=> Folate + 2 NADH + 2 H+ (R00937, EC 1.5.1.3). Catalysed by dihydrofolate reductase: MIS45_07090.
- Folate => Tetrahydrofolate. Tetrahydrofolate + 2 NADP+ <=> Folate + 2 NADPH + 2 H+ (R00940, EC 1.5.1.3). Catalysed by dihydrofolate reductase: MIS45_07090.
- Folate <=> Dihydrofolate. Dihydrofolate + NAD+ <=> Folate + NADH + H+ (R02235, EC 1.5.1.3). Catalysed by dihydrofolate reductase: MIS45_07090.
- Folate <=> Dihydrofolate. Dihydrofolate + NADP+ <=> Folate + NADPH + H+ (R02236, EC 1.5.1.3). Catalysed by dihydrofolate reductase: MIS45_07090.

## Modules complete in this genome
- Tetrahydrofolate biosynthesis, GTP => THF (M00126)
- C1-unit interconversion, prokaryotes (M00140)
